Organism: Cyanidioschyzon merolae
Source: MapMan bin assignment (Mercator4 X4, Ensembl Plants 39)

Genes assigned to this bin (1):
- CYME_CMQ353C (ring-box protein 1)

MapMan bin: Protein degradation > peptide tagging > Related-to-Ubiquitin (RUB/NEDD8)-anchor modification (neddylation) > RUB ligase E3 activities > RUB ligase E3 protein (RBX1)
Identifier: 19.4.3.6.1
Parent bin: Protein degradation > peptide tagging > Related-to-Ubiquitin (RUB/NEDD8)-anchor modification (neddylation) > RUB ligase E3 activities
